Organism: Mus musculus (translated from human by orthology)
Modification: phosphorylation
Evidence: text mining, prediction, high-throughput screens or automatic expansion of pathway diagrams; not curated as such by hand; the effect may be indirect

Proteins and sites reported downstream:
- Erbb2: Tyr1249 [Sparser; PMID 12732353, 20348949]

Upstream protein: Muc4